Organism: Methylobacterium radiotolerans JCM 2831. Proteins placed by automatic annotation (unreviewed entries).

Other members. Genes: Mrad2831_2399 (B1LYX3), Mrad2831_2400 (B1LYX4)

Pathway: poly-(R)-3-hydroxybutanoate biosynthesis (biopolymer metabolism) in Methylobacterium radiotolerans JCM 2831.
